A KEGG organism pathway
Organism: Chlamydia pecorum PV3056/3 (Prokaryotes > Bacteria > Chlamydiota > Chlamydia)
Projected from a reference pathway through KEGG orthologs, so not all of it need apply to this organism.

[Reactions]
Thiamin diphosphate + 2-Oxobutanoate => 2-(alpha-Hydroxypropyl)thiamine diphosphate. 2-Oxobutanoate + Thiamin diphosphate <=> 2-(alpha-Hydroxypropyl)thiamine diphosphate + CO2 (R10996, EC 1.2.4.4). Catalysed by 2-oxoisovalerate dehydrogenase E1 component: CPE1_0322.
2-(alpha-Hydroxypropyl)thiamine diphosphate + Enzyme N6-(lipoyl)lysine <=> Enzyme N6-(S-propyldihydrolipoyl)lysine + Thiamin diphosphate (R10997, EC 1.2.4.4). Catalysed by 2-oxoisovalerate dehydrogenase E1 component: CPE1_0322.
Enzyme N6-(dihydrolipoyl)lysine => Enzyme N6-(lipoyl)lysine. Enzyme N6-(dihydrolipoyl)lysine + NAD+ <=> Enzyme N6-(lipoyl)lysine + NADH + H+ (R07618, EC 1.8.1.4). Catalysed by dihydrolipoyl dehydrogenase: lpdA (CPE1_0892).
Acetyl-CoA => Malonyl-CoA. ATP + Acetyl-CoA + HCO3- <=> ADP + Orthophosphate + Malonyl-CoA (R00742, EC 6.4.1.2). Catalysed by acetyl-CoA carboxylase, biotin carboxylase subunit: accC (CPE1_0560); acetyl-CoA carboxylase carboxyl transferase subunit alpha: accA (CPE1_0370); acetyl-CoA carboxylase carboxyl transferase subunit beta: accD (CPE1_0337); acetyl-CoA carboxylase biotin carboxyl carrier protein: accB (CPE1_0561).
Succinate <=> Succinyl-CoA. ATP + Succinate + CoA <=> ADP + Orthophosphate + Succinyl-CoA (R00405, EC 6.2.1.5). Catalysed by succinyl-CoA synthetase alpha subunit: sucD (CPE1_0755); succinyl-CoA synthetase beta subunit: sucC (CPE1_0756).

Name of this pathway: Propanoate metabolism - Chlamydia pecorum PV3056/3
KEGG pathway cpeo00640
Class: Metabolism > Carbohydrate metabolism
